# ABC transporters - Anopheles moucheti
KEGG pathway amou02010
Organism: Anopheles moucheti (Eukaryotes > Animals > Insects > Diptera)
The steps and any description are KEGG's general ones. This genome's genes are matched to them by orthology.
Only part of this genome's gene assignments is listed here.
Class: Environmental Information Processing > Membrane transport

Genes
128299382: phospholipid-transporting ATPase ABCA3-like [K05643]
128301735: ATP-binding cassette, subfamily B (MDR/TAP), member 8 [K05655]
128310449: ATP-binding cassette, subfamily B (MDR/TAP), member 10 [K05657]
Mdr49 (128305621): multidrug resistance protein homolog 49 [K05658; EC 7.6.2.2]
Hmt-1 (128309684): ATP-binding cassette, subfamily B (MDR/TAP), member 6 [K05661]
ABCB7 (128305919): ATP-binding cassette, subfamily B (MDR/TAP), member 7 [K05662]
128304981: multidrug resistance-associated protein 1-like [K05665; EC 7.6.2.3]
128304982: multidrug resistance-associated protein 1-like [K05665; EC 7.6.2.3]
128304983: multidrug resistance-associated protein 1-like [K05665; EC 7.6.2.3]
128304984: multidrug resistance-associated protein 1-like [K05665; EC 7.6.2.3]
MRP (128305108): multidrug resistance-associated protein 1 isoform X1 [K05665; EC 7.6.2.3]
128302556: ATP-binding cassette, subfamily C (CFTR/MRP), member 10 [K05674]
ABCD (128299669): ATP-binding cassette sub-family D member 1 [K05676; EC 7.6.2.4]
Pmp70 (128306318): ATP-binding cassette sub-family D member 3 [K05677; EC 7.6.2.4]
128302664: ATP-binding cassette, subfamily G (WHITE), member 5 (sterolin 1) [K05683]
128297600: ATP-binding cassette, subfamily G (WHITE), member 8 (sterolin 2) [K05684]
